Flagellar assembly - Marivivens sp. JLT3646
KEGG pathway don02040
Organism: Marivivens sp. JLT3646 (Prokaryotes > Bacteria > Alphaproteobacteria > Marivivens)
Derived from the reference map by orthology, which does not show that the pathway is active here.
Class: Cellular Processes > Cell motility

## Genes
BSK21_14735: flagellar hook-basal body protein FliE [K02408]
BSK21_14655: flagellar M-ring protein FliF [K02409]
BSK21_07870: hypothetical protein [K02410]
fliI (BSK21_14750): flagellum-specific ATP synthase FliI [K02412; EC 7.4.2.8]
BSK21_14660: hypothetical protein [K02415]
BSK21_14705: hypothetical protein [K02415]
BSK21_03520: hypothetical protein [K02416]
BSK21_14645: hypothetical protein [K02417]
BSK21_14640: flagellar biosynthetic protein FliP [K02419]
BSK21_14730: flagellar biosynthetic protein FliQ [K02420]
BSK21_14690: flagellar biosynthesis protein FliR [K02421]
BSK21_14685: flagellar biosynthesis protein FlhA [K02400]
BSK21_14695: flagellar biosynthesis protein FlhB [K02401]
BSK21_14715: flagella basal body P-ring formation protein FlgA [K02386]
BSK21_02245: flagellar basal-body rod protein FlgB [K02387]
BSK21_14745: flagellar biosynthesis protein FlgB [K02387]
BSK21_02250: flagellar basal body rod protein FlgC [K02388]
flgC (BSK21_14740): flagellar basal body rod protein FlgC [K02388]
BSK21_02255: hypothetical protein [K02389]
BSK21_14790: hypothetical protein [K02389]
BSK21_02260: hypothetical protein [K02390]
BSK21_14620: flagellar biosynthesis protein FlgE [K02390]
BSK21_02265: hypothetical protein [K02391]
BSK21_14725: flagellar basal-body rod protein FlgF [K02391]
BSK21_02270: flagellar basal-body rod protein FlgG [K02392]
BSK21_14720: flagellar basal-body rod protein FlgG [K02392]
BSK21_14710: flagellar basal body L-ring protein [K02393]
flgI (BSK21_14635): flagellar biosynthesis protein FlgA [K02394]
BSK21_14780: hypothetical protein [K02395]
BSK21_14630: hypothetical protein [K02397]
BSK21_14770: flagellin [K02406]
BSK21_14675: flagellar motor stator protein MotA [K02556]
BSK21_14615: chemotaxis protein MotB [K02557]
BSK21_10045: RNA polymerase sigma factor RpoD [K03086]
